Organism: Hymenobacter gummosus. Proteins placed by automatic annotation (unreviewed entries).

Sub-pathway: (S)-malate from fumarate
Step 1 of 1: fumarate hydratase (EC 4.2.1.2). Genes: fumC (EJV47_16585, A0A3S0H413)
  (S)-malate = fumarate + H2O [RHEA:12460]

Sub-pathway: oxaloacetate from (S)-malate (quinone route)
Step 1 of 1: malate dehydrogenase (quinone) (EC 1.1.5.4). Genes: mqo (EJV47_14795, A0A431U185)
  (S)-malate + a quinone = a quinol + oxaloacetate [RHEA:46012]

Sub-pathway: isocitrate from oxaloacetate
Step 1 of 2: citrate synthase (unknown stereospecificity) (EC 2.3.3.16); citrate (Si)-synthase (EC 2.3.3.1). Genes: EJV47_22980 (A0A431TWN2)
  oxaloacetate + acetyl-CoA + H2O = citrate + CoA + H(+) [RHEA:16845]
Step 2 of 2: aconitate hydratase (EC 4.2.1.3). Genes: EJV47_24945 (A0A3S0QED6)
  citrate = D-threo-isocitrate [RHEA:10336]

Sub-pathway: succinate from succinyl-CoA (ligase route)
Step 1 of 1: succinate--CoA ligase (ADP-forming) (EC 6.2.1.5); succinate--CoA ligase (GDP-forming) (EC 6.2.1.4). Genes: sucC (EJV47_27190, A0A3S0HIV1), sucD (EJV47_09230, A0A431U4V4)
  succinate + ATP + CoA = succinyl-CoA + ADP + phosphate [RHEA:17661]
  GTP + succinate + CoA = succinyl-CoA + GDP + phosphate [RHEA:22120]

Pathway: tricarboxylic acid cycle (carbohydrate metabolism) in Hymenobacter gummosus.
